Coenzyme F420 biosynthesis in Carbonactinospora thermoautotrophica

Class: Cofactor biosynthesis. Proteins placed by automatic annotation (unreviewed entries).

Member: phosphoenolpyruvate guanylyltransferase (EC 2.7.7.105). Genes: fbiD (LI90_1271, A0A132MP59)
  phosphoenolpyruvate + GTP + H(+) = enolpyruvoyl-2-diphospho-5'-guanosine + diphosphate [RHEA:30519]
